One subsystem of Lactobacillus plantarum subsp. argentoratensis DSM 16365 (Tjmoutinho/Lactobacillus), a genome-scale metabolic model of Lactiplantibacillus argentoratensis DSM 16365: 14 reactions and 21 genes.
The model file names no subsystems; reactions are grouped by the subsystem or pathway that their identifiers have in BiGG, VMH, KEGG or MetaCyc, so a group may be only a fragment of its pathway.

reaction | equation | compartment | EC | gene rule | PMID
Succinate-semialdehyde:NADP+ oxidoreductase | H2O + NADP + 4-Oxobutanoate → NADPH + Succinate + 2 H+ | cytosol | 1.2.1.16, 1.2.1.79 | 1423831_._3_._peg_._1317 | -
N-Acetyl-L-aspartate amidohydrolase | H2O + N-Acetyl-L-aspartate ⇌ Acetate + L-Aspartate | cytosol | 3.5.1.15 | 1423831_._3_._peg_._519 | -
L-aspartate:L-glutamine amido-ligase (AMP-forming) | H2O + ATP + L-Aspartate + L-Glutamine → PPi + AMP + L-Glutamate + 2 H+ + L-Asparagine | cytosol | 6.3.5.4 | 1423831_._3_._peg_._1312 or 1423831_._3_._peg_._254 or 1423831_._3_._peg_._380 | -
L-Glutamate:ammonia ligase (ADP-forming) | ATP + NH3 + L-Glutamate → ADP + Phosphate + L-Glutamine + H+ | cytosol | 6.3.1.2 | 1423831_._3_._peg_._1063 | -
L-Glutamate:NADP+ oxidoreductase (deaminating) | H2O + NADP + L-Glutamate ⇌ NADPH + NH3 + 2-Oxoglutarate + H+ | cytosol | 1.4.1.3, 1.4.1.4 | 1423831_._3_._peg_._2136 | -
L-Aspartate:2-oxoglutarate aminotransferase | 2-Oxoglutarate + L-Aspartate ⇌ L-Glutamate + Oxaloacetate | cytosol | 2.6.1.1 | 1423831_._3_._peg_._1867 or 1423831_._3_._peg_._2861 or 1423831_._3_._peg_._3011 or 1423831_._3_._peg_._3012 or 1423831_._3_._peg_._694 or 1423831_._3_._peg_._923 or 1423831_._3_._peg_._925 | -
L-glutamate 1-carboxy-lyase (4-aminobutanoate-forming) | L-Glutamate + H+ → CO2 + GABA | cytosol | 4.1.1.15 | 1423831_._3_._peg_._3156 | -
L-Asparagine amidohydrolase | H2O + L-Asparagine → NH3 + L-Aspartate | cytosol | 3.5.1.1, 3.5.1.38 | 1423831_._3_._peg_._2965 | -
L-Aspartate:ammonia ligase (AMP-forming) | ATP + NH3 + L-Aspartate → PPi + AMP + 2 H+ + L-Asparagine | cytosol | 6.3.1.1, 6.3.5.4 | 1423831_._3_._peg_._274 | -
L-Citrulline:L-aspartate ligase (AMP-forming) | ATP + L-Aspartate + Citrulline ⇌ PPi + AMP + 2 H+ + L-Argininosuccinate | cytosol | 6.3.4.5 | 1423831_._3_._peg_._1670 | -
2-(Nomega-L-arginino)succinate arginine-lyase (fumarate-forming) | L-Argininosuccinate ⇌ L-Arginine + Fumarate | cytosol | 4.3.2.1 | 1423831_._3_._peg_._1669 | -
L-Aspartate ammonia-lyase | L-Aspartate ⇌ NH3 + Fumarate | cytosol | 3.5.1.38, 4.3.1.1 | 1423831_._3_._peg_._1385 | -
Succinate-semialdehyde:NAD+ oxidoreductase | H2O + NAD + 4-Oxobutanoate → NADH + Succinate + 2 H+ | cytosol | 1.2.1.16, 1.2.1.24 | 1423831_._3_._peg_._1317 | -
Carbon-dioxide:ammonia ligase (ADP-forming,carbamate-phosphorylating) | H2O + 2 ATP + CO2 + NH3 ⇌ 2 ADP + Phosphate + 3 H+ + Carbamoylphosphate | cytosol | 6.3.4.16, 6.3.4.16- | 1423831_._3_._peg_._776 | -

Subsystem: Alanine, aspartate and glutamate metabolism